A KEGG organism pathway
Organism: Candidatus Uabimicrobium amorphum (Prokaryotes > Bacteria > Planctomycetota > Uabimicrobium)
The steps and any description are KEGG's general ones. This genome's genes are matched to them by orthology.

[Reactions]
  6-Hydroxyhexanoic acid => Adipate semialdehyde. 6-Hydroxyhexanoic acid + NADP+ <=> Adipate semialdehyde + NADPH + H+ (R05231, EC 1.1.1.2). Catalysed by alcohol dehydrogenase (NADP+): UABAM_05334.
  5-Carboxy-2-pentenoyl-CoA => (3S)-3-Hydroxyadipyl-CoA. 5-Carboxy-2-pentenoyl-CoA + H2O <=> (3S)-3-Hydroxyadipyl-CoA (R06942, EC 4.2.1.17). Catalysed by 3-hydroxyacyl-CoA dehydrogenase / enoyl-CoA hydratase / 3-hydroxybutyryl-CoA epimerase: UABAM_00045.
  (3S)-3-Hydroxyadipyl-CoA => 3-Oxoadipyl-CoA. (3S)-3-Hydroxyadipyl-CoA + NAD+ <=> 3-Oxoadipyl-CoA + NADH + H+ (R06941, EC 1.1.1.35). Catalysed by 3-hydroxyacyl-CoA dehydrogenase / enoyl-CoA hydratase / 3-hydroxybutyryl-CoA epimerase: UABAM_00045.

This pathway is Caprolactam degradation - Candidatus Uabimicrobium amorphum.
KEGG pathway uam00930
Class: Metabolism > Xenobiotics biodegradation and metabolism
